# Photosynthesis > CAM/C4 photosynthesis > phosphoenolpyruvate (PEP) carboxylase activity

Organism: Brassica oleracea
Source: MapMan bin assignment (PLAZA 5.0)

Photosynthesis > CAM/C4 photosynthesis > phosphoenolpyruvate (PEP) carboxylase activity > PEP carboxylase (8):
- BolC6t36651H
- BolC4t22010H
- BolC4t28482H
- BolC6t38836H
- BolC5t31213H
- BolC3t17004H
- BolC5t33910H
- BolC3t21461H

Photosynthesis > CAM/C4 photosynthesis > phosphoenolpyruvate (PEP) carboxylase activity > PEP carboxylase regulatory kinase (PPCK) (3):
BolC5t29433H, BolC5t34925H, BolC8t48846H

Identifier: 1.4.1
Parent bin: Photosynthesis > CAM/C4 photosynthesis
Child terms with annotated genes: Photosynthesis > CAM/C4 photosynthesis > phosphoenolpyruvate (PEP) carboxylase activity > PEP carboxylase (8); Photosynthesis > CAM/C4 photosynthesis > phosphoenolpyruvate (PEP) carboxylase activity > PEP carboxylase regulatory kinase (PPCK) (3)
